Pathway: Sesquiterpenoid and triterpenoid biosynthesis - Nicotiana tabacum (common tobacco)
KEGG pathway nta00909
Organism: Nicotiana tabacum (common tobacco) (Eukaryotes > Plants > Eudicots > Nightshade family)
The steps and any description are KEGG's general ones. This genome's genes are matched to them by orthology.
Class: Metabolism > Metabolism of terpenoids and polyketides

## Reactions
- trans,trans-Farnesyl diphosphate => Presqualene diphosphate. 2 trans,trans-Farnesyl diphosphate <=> Diphosphate + Presqualene diphosphate (R00702, EC 2.5.1.21). Catalysed by farnesyl-diphosphate farnesyltransferase: 107759374, 107760995, TSS (107790933), 107791556, 107792297, 107799710, 107813695.
- Presqualene diphosphate => Squalene. Presqualene diphosphate + NADPH + H+ <=> Diphosphate + Squalene + NADP+ (R02872, EC 2.5.1.21). Catalysed by farnesyl-diphosphate farnesyltransferase: 107759374, 107760995, TSS, 107791556, 107792297, 107799710, 107813695.
- Squalene => (S)-2,3-Epoxysqualene. Squalene + Oxygen + [Reduced NADPH---hemoprotein reductase] <=> (S)-2,3-Epoxysqualene + [Oxidized NADPH---hemoprotein reductase] + H2O (R02874, EC 1.14.14.17). Catalysed by squalene monooxygenase: 107761131, 107771747, 107786596, 107821041, 107828762, 107831617.
- (S)-2,3-Epoxysqualene <=> Lupeol (R06466, EC 5.4.99.41). Catalysed by lupeol synthase: 107822584.
- (S)-2,3-Epoxysqualene <=> beta-Amyrin (R06469, EC 5.4.99.39). Catalysed by beta-amyrin synthase: 107762202, 107762781, 107770515, 107804056.
- trans,trans-Farnesyl diphosphate => Vetispiradiene. trans,trans-Farnesyl diphosphate <=> Vetispiradiene + Diphosphate (R06523, EC 4.2.3.21). Catalysed by vetispiradiene synthase: 107801757.
- Vetispiradiene => Solavetivol. Vetispiradiene + [Reduced NADPH---hemoprotein reductase] + Oxygen <=> Solavetivol + [Oxidized NADPH---hemoprotein reductase] + H2O (R09576, EC 1.14.14.151). Catalysed by premnaspirodiene oxygenase: 107793096, CYP71D51 (107814513).
- Solavetivol => Solavetivone. Solavetivol + [Reduced NADPH---hemoprotein reductase] + Oxygen <=> Solavetivone + [Oxidized NADPH---hemoprotein reductase] + 2 H2O (R09577, EC 1.14.14.151). Catalysed by premnaspirodiene oxygenase: 107793096, CYP71D51.
- trans,trans-Farnesyl diphosphate => (-)-Germacrene D. trans,trans-Farnesyl diphosphate <=> (-)-Germacrene D + Diphosphate (R07648, EC 4.2.3.75). Catalysed by (-)-germacrene D synthase: 107787471, 107803155, 107803193, 107805520, 107812685, 107817699, 107819330, 107821449, 107822502, 107828058.
- trans,trans-Farnesyl diphosphate => Nerolidol. trans,trans-Farnesyl diphosphate + H2O <=> Nerolidol + Diphosphate (R08374, EC 4.2.3.48). Catalysed by (3S,6E)-nerolidol synthase: 107828192.
- trans,trans-Farnesyl diphosphate => alpha-Farnesene. trans,trans-Farnesyl diphosphate <=> alpha-Farnesene + Diphosphate (R08696, EC 4.2.3.46). Catalysed by alpha-farnesene synthase: 107765628, 107779472, 107800233, 107814194.
- (2E,6E)-Farnesol => 2-trans,6-trans-Farnesal. (2E,6E)-Farnesol + NAD+ <=> 2-trans,6-trans-Farnesal + NADH + H+ (R10412, EC 1.1.1.354). Catalysed by NAD+-dependent farnesol dehydrogenase: 107760928, 107771557, 107803068.
- trans,trans-Farnesyl diphosphate => 5-Epiaristolochene. trans,trans-Farnesyl diphosphate <=> 5-Epiaristolochene + Diphosphate (R09574, EC 4.2.3.61). Catalysed by 5-epiaristolochene/(+)-2-epi-prezizaene/(-)-alpha-cedrene synthase: 107821548, 142165746, 142165747, 142165748, 142167922, 142167925, 142167926, 142167927, 142167928, 142167929, 142167930.
- 5-Epiaristolochene => Capsidiol. 5-Epiaristolochene + 2 [Reduced NADPH---hemoprotein reductase] + 2 Oxygen <=> Capsidiol + 2 [Oxidized NADPH---hemoprotein reductase] + 2 H2O (R09573, EC 1.14.14.149). Catalysed by 5-epiaristolochene 1,3-dihydroxylase: CYP71D20 (107759261), 107795237, CYP71D21 (107825018), 142161785, 142166287, 142167873, 142167874, 142167875, 142167876.
